Glycerophospholipid metabolism in Vibrio algicola

Class: Membrane lipid metabolism. Proteins placed by automatic annotation (unreviewed entries).

Member: glycerol-3-phosphate dehydrogenase [NAD(P)(+)] (EC 1.1.1.94); glycerol-3-phosphate dehydrogenase (NAD(+)) (EC 1.1.1.8). Genes: gpsA (GFB47_01405, A0A5Q0TFQ7)
  sn-glycerol 3-phosphate + NAD(+) = dihydroxyacetone phosphate + NADH + H(+) [RHEA:11092]
  sn-glycerol 3-phosphate + NADP(+) = dihydroxyacetone phosphate + NADPH + H(+) [RHEA:11096]
